L-leucine biosynthesis

Organism: Zea mays CML247
Source: MaizeGDB_E2P2_CML247 E2P2 pathway table (computationally predicted pathway/genome database)

Identifier: LEUSYN-PWY
Pathway class: L-leucine Biosynthesis
Linked pathways: 3-methyl-2-oxobutanoate -> L-valine biosynthesis
Evidence in the reference record: experimental

Summary (from the reference record of this pathway):
All three branched-chain amino acids, leucine, isoleucine and valine, are essential amino acids, which human and animals must obtain from their diet. The biosynthesis pathways in plants are largely inferred from microbial pathways. Valine and leucine are both derived from pyruvate. Their biosynthesis shares the same initial steps. On the other hand, isoleucine is derived from threonine. However, the isoleucine biosynthesis pathway is almost parallel to valine biosynthesis, except for its first step which involves a threonine deaminase. These two pathways share four common enzymes, each enzyme has dual substrate specificity. Many steps in the branched-chain amino acid biosynthesis pathways are commercially significant targets for herbicides. They include threonine deaminase, acetolactate synthase, and ketol-acid reductoisomerase. This pathway occurs in plastids.

Steps:
1. acetyl-CoA + 3-methyl-2-oxobutanoate + H2O => (2S)-2-isopropylmalate + coenzyme A + H+ (EC 2.3.3.13; 2-ISOPROPYLMALATESYN-RXN)
   enzyme: 2-isopropylmalate synthase, encoded by Zm00023ab096320, Zm00023ab107230, Zm00023ab202100, Zm00023ab227730, Zm00023ab281860, Zm00023ab287500, Zm00023ab306150, Zm00023ab378480, Zm00023ab394530, Zm00023ab416320
2. (2S)-2-isopropylmalate <=> 2-isopropylmaleate + H2O (EC 4.2.1.33; 3-ISOPROPYLMALISOM-RXN)
   no enzyme is linked to this step in the database
3. 2-isopropylmaleate + H2O <=> (2R,3S)-3-isopropylmalate (EC 4.2.1.33; RXN-8991)
   no enzyme is linked to this step in the database
4. (2R,3S)-3-isopropylmalate + NAD+ => (2S)-2-isopropyl-3-oxosuccinate + NADH + H+ (EC 1.1.1.85; 3-ISOPROPYLMALDEHYDROG-RXN)
   no enzyme is linked to this step in the database
5. H+ + (2S)-2-isopropyl-3-oxosuccinate => 4-methyl-2-oxopentanoate + CO2 (RXN-7800; spontaneous)
6. L-glutamate + 4-methyl-2-oxopentanoate <=> L-leucine + 2-oxoglutarate (EC 2.6.1.6, 2.6.1.42; BRANCHED-CHAINAMINOTRANSFERLEU-RXN)
   no enzyme is linked to this step in the database

Genes (10): Zm00023ab096320, Zm00023ab107230, Zm00023ab202100, Zm00023ab227730, Zm00023ab281860, Zm00023ab287500, Zm00023ab306150, Zm00023ab378480, Zm00023ab394530, Zm00023ab416320
